A0A0G2K8M3
Organism: Rattus norvegicus (translated from human by orthology)
Evidence: text mining, prediction, high-throughput screens or automatic expansion of pathway diagrams; not curated as such by hand
Identifier: A0A0G2K8M3

Text-mined or predicted regulation:
- Transcription factors without a cited paper, each regulates transcription of A0A0G2K8M3: A0A0G2K7Q3, A0A8I6GBK7, A6HRJ3, A6KCI3, Adnp, Atf7, Crem, Esrra, Nr1h2, Nr2f1, Nr2f2, Six5, Sp1, Srebf2, Tfap2a, Thap1, Zbtb7a, Zc3h8, Zfp1007l1, Zfp273l-ps1, Zkscan1, Znf143, Znf24 [ReMap, DoRothEA confidence D]; A0A8I5ZMQ8, Ets1, Tfap2c, Zfp263 [PAZAR, DoRothEA confidence D]; Egr1, Esr1 [PAZAR, ReMap, DoRothEA confidence B]; Fos [HOCOMOCO, PAZAR, DoRothEA confidence C]; Foxa1 [ARACNe-GTEx, PAZAR, DoRothEA confidence D]; Hnf4a [ARACNe-GTEx, PAZAR, ReMap, DoRothEA confidence B]; Klf5 [ARACNe-GTEx, ReMap, DoRothEA confidence C]